# Carbon fixation pathways in prokaryotes - Mycobacterium hainanense
KEGG pathway mhaf00720
Organism: Mycobacterium hainanense (Prokaryotes > Bacteria > Actinomycetota > Mycobacterium)
Derived from the reference map by orthology, which does not show that the pathway is active here.
Only part of this genome's gene assignments is listed here.
Class: Metabolism > Energy metabolism

Carbon fixation is an important pathway for autotrophs living in various environments. Plants and cyanobacteria fix CO2 as organic compounds using solar energy mainly by the reductive pentose phosphate cycle (also called Calvin cycle, Calvin-Benson cycle, or Calvin-Benson-Bassham cycle). There are, at least, five additional carbon fixation pathways known to exist in autotrophic bacteria and archaea, which differ in reducing compounds, energy source, and oxygen sensitivity of enzymes. (i) The reductive citric acid cycle (Arnon-Buchanan cycle) is found in microaerophiles and anaerobes, such as green sulfur bacteria. In one complete turn of this cycle, four molecules of CO2 are fixed by the enzymes that are sensitive to oxygen, resulting in the production of one molecule of oxaloacetate, which is itself an intermediate of the cycle. (ii) The reductive acetyl-CoA pathway (Wood-Ljungdahl pathway) is found in strictly anaerobic bacteria and archaea (Proteobacteria, Planctomycetes, Spirochaetes, and Euryarchaeota), some of which are methane-forming. A bifunctional enzyme, carbon monoxide dehydrogenase/acetyl-CoA synthase, catalyzes the reactions from CO2 to CO and from CO2 to a methyl group, and then to generate acetyl-CoA. (iii) The 3-hydroxypropionate bicycle is found in some green non-sulphur bacteria of the family Chloroflexaceae. In one complete turn of this bicycle, three molecules of bicarbonate are converted into one molecule of pyruvate. In addition, this bicycle provides the secondary benefit of useful intermediates for biosynthesis: acetyl-CoA, glyoxylate, and succinyl-CoA. (iv) The hydroxypropionate-hydroxybutyrate cycle is found in aerobic Crenarchaeota, Acidianus, Metallosphaera, and Sulfolobales. Some of the intermediates and the carboxylation reactions are the same as in the 3-hydroxypropionate bicycle. One complete turn of this cycle generates two molecules of acetyl-CoA, one of which is reutilized in the the cycle and the other is removed for cell material biosynthesis. (v) The dicarboxylate-hydroxybutyrate cycle was named after its intermediates: succinate (a kind of dicarboxylate) and hydroxybutyrate. This cycle has been found only in Ignicoccus hospitals, a strictly anaerobic hyperthermophilic archaea. Recent genome study suggests that this cycle may exist in Desulfurococcales (to which Ignicoccus belongs) and Thermoproteales (a taxon close to the origin of archaea). The first half of the cycle, from acetyl-CoA to succinate-CoA, corresponds to the reductive citric acid cycle and the latter half of the cycle, from succinate-CoA to two molecules of acetyl-CoA, corresponds to the hydroxypropionate-hydroxybutyrate cycle.

Reactions:
* 3-Hydroxypropionyl-CoA => Propenoyl-CoA. 3-Hydroxypropionyl-CoA <=> Propenoyl-CoA + H2O (R03045, EC 4.2.1.116). Catalysed by 3-hydroxypropionyl-coenzyme A dehydratase: ACEL92_05245.
* (R)-Methylmalonyl-CoA <=> Succinyl-CoA (R00833, EC 5.4.99.2). Catalysed by methylmalonyl-CoA mutase: scpA (ACEL92_15860), mutA (ACEL92_15865).
* Acetoacetyl-CoA => Acetyl-CoA. 2 Acetyl-CoA <=> CoA + Acetoacetyl-CoA (R00238, EC 2.3.1.9). Catalysed by acetyl-CoA C-acetyltransferase: ACEL92_05010, ACEL92_13560.
* Phosphoenolpyruvate => Oxaloacetate. Orthophosphate + Oxaloacetate <=> H2O + Phosphoenolpyruvate + CO2 (R00345, EC 4.1.1.31). Catalysed by phosphoenolpyruvate carboxylase: ppc (ACEL92_16125).
* Succinate => Succinyl-CoA. ATP + Succinate + CoA <=> ADP + Orthophosphate + Succinyl-CoA (R00405, EC 6.2.1.5). Catalysed by succinyl-CoA synthetase alpha subunit: sucD (ACEL92_05620); succinyl-CoA synthetase beta subunit: sucC (ACEL92_05615).
* 2-Oxoglutarate => Isocitrate. Isocitrate + NADP+ <=> 2-Oxoglutarate + CO2 + NADPH + H+ (R00267, EC 1.1.1.42). Catalysed by isocitrate dehydrogenase: ACEL92_21895.
* Acetyl-CoA <=> Acetyl phosphate. Acetyl-CoA + Orthophosphate <=> CoA + Acetyl phosphate (R00230, EC 2.3.1.8). Catalysed by phosphate acetyltransferase: pta (ACEL92_24420).
* Acetate => Acetyl-CoA. ATP + Acetate + CoA <=> AMP + Diphosphate + Acetyl-CoA (R00235, EC 6.2.1.1). Catalysed by acetyl-CoA synthetase: acs (ACEL92_02520).

Modules complete in this genome:
* Phosphate acetyltransferase-acetate kinase pathway, acetyl-CoA => acetate (M00579)
